A KEGG organism pathway
Organism: Pseudomonas juntendi (Prokaryotes > Bacteria > other Gammaproteobacteria > Pseudomonas)
Derived from the reference map by orthology, which does not show that the pathway is active here.

Reaction sequence 1
1. L-Aspartate => 4-Phospho-L-aspartate. ATP + L-Aspartate <=> ADP + 4-Phospho-L-aspartate (R00480, EC 2.7.2.4). Catalysed by aspartate kinase: L1P09_17630.
2. 4-Phospho-L-aspartate => L-Aspartate 4-semialdehyde. L-Aspartate 4-semialdehyde + Orthophosphate + NADP+ <=> 4-Phospho-L-aspartate + NADPH + H+ (R02291, EC 1.2.1.11). Catalysed by aspartate-semialdehyde dehydrogenase: asd (L1P09_06965).
3. L-Aspartate 4-semialdehyde => (2S,4S)-4-Hydroxy-2,3,4,5-tetrahydrodipicolinate. L-Aspartate 4-semialdehyde + Pyruvate <=> (2S,4S)-4-Hydroxy-2,3,4,5-tetrahydrodipicolinate + H2O (R10147, EC 4.3.3.7). Catalysed by 4-hydroxy-tetrahydrodipicolinate synthase: dapA (L1P09_06520), L1P09_07265, dapA (L1P09_14300).
4. (2S,4S)-4-Hydroxy-2,3,4,5-tetrahydrodipicolinate => 2,3,4,5-Tetrahydrodipicolinate. 2,3,4,5-Tetrahydrodipicolinate + NAD+ + H2O <=> (2S,4S)-4-Hydroxy-2,3,4,5-tetrahydrodipicolinate + NADH + H+ (R04198, EC 1.17.1.8). Catalysed by 4-hydroxy-tetrahydrodipicolinate reductase: dapB (L1P09_21745). Alternatively: 2,3,4,5-Tetrahydrodipicolinate + NADP+ + H2O <=> (2S,4S)-4-Hydroxy-2,3,4,5-tetrahydrodipicolinate + NADPH + H+ (R04199, EC 1.17.1.8). Catalysed by 4-hydroxy-tetrahydrodipicolinate reductase: dapB.
5. 2,3,4,5-Tetrahydrodipicolinate => N-Succinyl-2-L-amino-6-oxoheptanedioate. Succinyl-CoA + 2,3,4,5-Tetrahydrodipicolinate + H2O <=> CoA + N-Succinyl-2-L-amino-6-oxoheptanedioate (R04365, EC 2.3.1.117). Catalysed by 2,3,4,5-tetrahydropyridine-2,6-dicarboxylate N-succinyltransferase: dapD (L1P09_05200).
6. N-Succinyl-2-L-amino-6-oxoheptanedioate <=> N-Succinyl-LL-2,6-diaminoheptanedioate. N-Succinyl-LL-2,6-diaminoheptanedioate + 2-Oxoglutarate <=> N-Succinyl-2-L-amino-6-oxoheptanedioate + L-Glutamate (R04475, EC 2.6.1.17). Catalysed by acetylornithine/N-succinyldiaminopimelate aminotransferase: L1P09_01740; N-succinyldiaminopimelate aminotransferase: dapC (L1P09_05225).
7. N-Succinyl-LL-2,6-diaminoheptanedioate => LL-2,6-Diaminoheptanedioate. N-Succinyl-LL-2,6-diaminoheptanedioate + H2O <=> Succinate + LL-2,6-Diaminoheptanedioate (R02734, EC 3.5.1.18). Catalysed by succinyl-diaminopimelate desuccinylase: dapE (L1P09_05175).
8. LL-2,6-Diaminoheptanedioate <=> meso-2,6-Diaminoheptanedioate (R02735, EC 5.1.1.7). Catalysed by diaminopimelate epimerase: dapF (L1P09_24310).
9. meso-2,6-Diaminoheptanedioate => L-Lysine. meso-2,6-Diaminoheptanedioate <=> L-Lysine + CO2 (R00451, EC 4.1.1.20). Catalysed by diaminopimelate decarboxylase: lysA (L1P09_07335), lysA (L1P09_24305).

Further reactions
  meso-2,6-Diaminoheptanedioate => UDP-N-acetylmuramoyl-L-alanyl-gamma-D-glutamyl-meso-2,6-diaminopimelate. ATP + UDP-N-acetylmuramoyl-L-alanyl-D-glutamate + meso-2,6-Diaminoheptanedioate <=> ADP + Orthophosphate + UDP-N-acetylmuramoyl-L-alanyl-gamma-D-glutamyl-meso-2,6-diaminopimelate (R02788, EC 6.3.2.13). Catalysed by UDP-N-acetylmuramoyl-L-alanyl-D-glutamate--2,6-diaminopimelate ligase: L1P09_20635.
  UDP-N-acetylmuramoyl-L-alanyl-gamma-D-glutamyl-meso-2,6-diaminopimelate => UDP-N-acetylmuramoyl-L-alanyl-D-glutamyl-6-carboxy-L-lysyl-D-alanyl-D-alanine. ATP + UDP-N-acetylmuramoyl-L-alanyl-gamma-D-glutamyl-meso-2,6-diaminopimelate + D-Alanyl-D-alanine <=> ADP + Orthophosphate + UDP-N-acetylmuramoyl-L-alanyl-D-glutamyl-6-carboxy-L-lysyl-D-alanyl-D-alanine (R04617, EC 6.3.2.10). Catalysed by UDP-N-acetylmuramoyl-tripeptide--D-alanyl-D-alanine ligase: L1P09_20630.
  L-Homoserine <=> L-Aspartate 4-semialdehyde. L-Homoserine + NAD+ <=> L-Aspartate 4-semialdehyde + NADH + H+ (R01773, EC 1.1.1.3). Catalysed by homoserine dehydrogenase: L1P09_04910.
  L-Homoserine <=> L-Aspartate 4-semialdehyde. L-Homoserine + NADP+ <=> L-Aspartate 4-semialdehyde + NADPH + H+ (R01775, EC 1.1.1.3). Catalysed by homoserine dehydrogenase: L1P09_04910.

Name of this pathway: Lysine biosynthesis - Pseudomonas juntendi
KEGG pathway pju00300
Class: Metabolism > Amino acid metabolism

Modules complete in this genome
  Lysine biosynthesis, succinyl-DAP pathway, aspartate => lysine (M00016)
